PHAs Metabolism in Pseudomonas marincola JCM 14761
Subsystem of EMBL GEMs Pseudomonas marincola JCM 14761, a genome-scale metabolic model of Pseudomonas marincola JCM 14761. It holds 24 reactions and 5 genes.
The model file names no subsystems; reactions are grouped by the subsystem or pathway that their identifiers have in BiGG, VMH, KEGG or MetaCyc, so a group may be only a fragment of its pathway.

reaction | equation | compartment | EC | gene rule | PMID
3 Hydroxyacyl ACPCoA Transacylase | (R)-3-Hydroxydecanoyl-[acyl-carrier protein] + Coenzyme A <-> Acyl carrier protein + (R)-Hydroxydecanoyl-CoA | cytosol | - | WP_069899434.1 | -
3 Hydroxyacyl ACPCoA Transacylase | (R)-3-Hydroxydodecanoyl-[acyl-carrier protein] + Coenzyme A <-> Acyl carrier protein + (R)-3-Hydroxydodecanoyl-CoA | cytosol | - | WP_069899434.1 | -
3 Hydroxyacyl ACPCoA Transacylase | (R)-3-Hydroxytetradecanoyl-[acyl-carrier protein] + Coenzyme A <-> Acyl carrier protein + (R)-3-hydroxytetradecanoyl-coa | cytosol | - | WP_069899434.1 | -
3 Hydroxyacyl ACPCoA Transacylase | (R)-3-Hydroxyhexanoyl-[acyl-carrier protein] + Coenzyme A <-> Acyl carrier protein + (R)-Hydroxyhexanoyl-CoA | cytosol | - | WP_069899434.1 | -
3 Hydroxyacyl ACPCoA Transacylase | (R)-3-Hydroxyoctanoyl-[acyl-carrier protein] + Coenzyme A <-> Acyl carrier protein + (R)-Hydroxyoctanoyl-CoA | cytosol | - | WP_069899434.1 | -
PHAPC80 | (R)-Hydroxyoctanoyl-CoA + Medium-chain length Polyhydroxyalkanoate growing. -> Coenzyme A + C8:0-Medium-chain length Polyhydroxyalkanoate. | cytosol | - | WP_090510147.1 or WP_090510150.1 | -
DPHAPC80 | Coenzyme A + C8:0-Medium-chain length Polyhydroxyalkanoate. -> (R)-Hydroxyoctanoyl-CoA + Medium-chain length Polyhydroxyalkanoate growing. | cytosol | - | WP_069898391.1 | -
3R  3 Hydroxyacyl CoANADP oxidoreductase | 3-Oxooctanoyl-CoA + H+ + Nicotinamide adenine dinucleotide phosphate - reduced <-> Nicotinamide adenine dinucleotide phosphate + (R)-Hydroxyoctanoyl-CoA | cytosol | 1.1.1.36 | WP_069902174.1 | -
PHAPC100 | (R)-Hydroxydecanoyl-CoA + Medium-chain length Polyhydroxyalkanoate growing. -> Coenzyme A + C10:0-Medium-chain length Polyhydroxyalkanoate. | cytosol | - | WP_090510147.1 or WP_090510150.1 | -
DPHAPC100 | Coenzyme A + C10:0-Medium-chain length Polyhydroxyalkanoate. -> (R)-Hydroxydecanoyl-CoA + Medium-chain length Polyhydroxyalkanoate growing. | cytosol | - | WP_069898391.1 | -
3R  3 Hydroxyacyl CoANADP oxidoreductase | 3-Oxodecanoyl-CoA + H+ + Nicotinamide adenine dinucleotide phosphate - reduced <-> Nicotinamide adenine dinucleotide phosphate + (R)-Hydroxydecanoyl-CoA | cytosol | 1.1.1.36 | WP_069902174.1 | -
PHAPC120 | (R)-3-Hydroxydodecanoyl-CoA + Medium-chain length Polyhydroxyalkanoate growing. -> Coenzyme A + C12:0-Medium-chain length Polyhydroxyalkanoate. | cytosol | - | WP_090510147.1 or WP_090510150.1 | -
DPHAPC120 | Coenzyme A + C12:0-Medium-chain length Polyhydroxyalkanoate. -> (R)-3-Hydroxydodecanoyl-CoA + Medium-chain length Polyhydroxyalkanoate growing. | cytosol | - | WP_069898391.1 | -
R  Hydroxyacyl CoANADP oxidoreductase | 3-Oxododecanoyl-CoA + H+ + Nicotinamide adenine dinucleotide phosphate - reduced <-> Nicotinamide adenine dinucleotide phosphate + (R)-3-Hydroxydodecanoyl-CoA | cytosol | - | WP_069902174.1 | -
PHAPC121 | (R)-Hydroxydodecanoyl-5-en-CoA + Medium-chain length Polyhydroxyalkanoate growing. -> Coenzyme A + C12:1-Medium-chain length Polyhydroxyalkanoate. | cytosol | - | WP_090510147.1 or WP_090510150.1 | -
DPHAPC121 | Coenzyme A + C12:1-Medium-chain length Polyhydroxyalkanoate. -> (R)-Hydroxydodecanoyl-5-en-CoA + Medium-chain length Polyhydroxyalkanoate growing. | cytosol | - | WP_069898391.1 | -
PHAPC140 | (R)-3-hydroxytetradecanoyl-coa + Medium-chain length Polyhydroxyalkanoate growing. -> Coenzyme A + C14:0-Medium-chain length Polyhydroxyalkanoate. | cytosol | - | WP_090510147.1 or WP_090510150.1 | -
DPHAPC140 | Coenzyme A + C14:0-Medium-chain length Polyhydroxyalkanoate. -> (R)-3-hydroxytetradecanoyl-coa + Medium-chain length Polyhydroxyalkanoate growing. | cytosol | - | WP_069898391.1 | -
3R  3 Hydroxyacyl CoANADP oxidoreductase | 3-Oxotetradecanoyl-CoA + H+ + Nicotinamide adenine dinucleotide phosphate - reduced <-> Nicotinamide adenine dinucleotide phosphate + (R)-3-hydroxytetradecanoyl-coa | cytosol | 1.1.1.36 | WP_069902174.1 | -
PHAPC141 | (R)-3-hydroxy-cis-myristol-7-eoyl-CoA + Medium-chain length Polyhydroxyalkanoate growing. -> Coenzyme A + C14:1-Medium-chain length Polyhydroxyalkanoate. | cytosol | - | WP_090510147.1 or WP_090510150.1 | -
DPHAPC141 | Coenzyme A + C14:1-Medium-chain length Polyhydroxyalkanoate. -> (R)-3-hydroxy-cis-myristol-7-eoyl-CoA + Medium-chain length Polyhydroxyalkanoate growing. | cytosol | - | WP_069898391.1 | -
PHAPC60 | (R)-Hydroxyhexanoyl-CoA + Medium-chain length Polyhydroxyalkanoate growing. -> Coenzyme A + C6:0-Medium-chain length Polyhydroxyalkanoate | cytosol | - | WP_090510147.1 or WP_090510150.1 | -
DPHAPC60 | Coenzyme A + C6:0-Medium-chain length Polyhydroxyalkanoate -> (R)-Hydroxyhexanoyl-CoA + Medium-chain length Polyhydroxyalkanoate growing. | cytosol | - | WP_069898391.1 | -
3R  3 Hydroxyacyl CoANADP oxidoreductase | 3-Oxohexanoyl-CoA + H+ + Nicotinamide adenine dinucleotide phosphate - reduced <-> Nicotinamide adenine dinucleotide phosphate + (R)-Hydroxyhexanoyl-CoA | cytosol | 1.1.1.36 | WP_069902174.1 | -